A KEGG organism pathway
Organism: Paraburkholderia largidicola (Prokaryotes > Bacteria > Betaproteobacteria > Paraburkholderia)
The steps and any description are KEGG's general ones. This genome's genes are matched to them by orthology.
Only part of this genome's gene assignments is listed here.

Reaction sequence 1 (genes listed for only part of it)
Step 1: GTP => 2,5-Diamino-6-(5-phospho-D-ribosylamino)pyrimidin-4(3H)-one. GTP + 4 H2O <=> Formate + 2,5-Diamino-6-(5-phospho-D-ribosylamino)pyrimidin-4(3H)-one + 2 Orthophosphate (R00425, EC 3.5.4.25). Catalysed by GTP cyclohydrolase II: ribA (PPGU16_35050); 3,4-dihydroxy 2-butanone 4-phosphate synthase / GTP cyclohydrolase II: ribBA (PPGU16_06800).
Step 2: 2,5-Diamino-6-(5-phospho-D-ribosylamino)pyrimidin-4(3H)-one => 5-Amino-6-(5'-phosphoribosylamino)uracil. 2,5-Diamino-6-(5-phospho-D-ribosylamino)pyrimidin-4(3H)-one + H2O <=> 5-Amino-6-(5'-phosphoribosylamino)uracil + Ammonia (R03459, EC 3.5.4.26). Catalysed by diaminohydroxyphosphoribosylaminopyrimidine deaminase / 5-amino-6-(5-phosphoribosylamino)uracil reductase: ribD (PPGU16_06820).
Step 3: 5-Amino-6-(5'-phosphoribosylamino)uracil => 5-Amino-6-(5'-phospho-D-ribitylamino)uracil. 5-Amino-6-(5'-phospho-D-ribitylamino)uracil + NADP+ <=> 5-Amino-6-(5'-phosphoribosylamino)uracil + NADPH + H+ (R03458, EC 1.1.1.193). Catalysed by diaminohydroxyphosphoribosylaminopyrimidine deaminase / 5-amino-6-(5-phosphoribosylamino)uracil reductase: ribD.
Step 4: 5-Amino-6-(5'-phospho-D-ribitylamino)uracil => 5-Amino-6-(1-D-ribitylamino)uracil. Reaction R07280.
Step 5: New starting compound: D-Ribulose 5-phosphate => L-3,4-Dihydroxybutan-2-one 4-phosphate. D-Ribulose 5-phosphate <=> L-3,4-Dihydroxybutan-2-one 4-phosphate + Formate (R07281, EC 4.1.99.12). Catalysed by 3,4-dihydroxy 2-butanone 4-phosphate synthase: ribB (PPGU16_04520); 3,4-dihydroxy 2-butanone 4-phosphate synthase / GTP cyclohydrolase II: ribBA.
Step 6: 5-Amino-6-(1-D-ribitylamino)uracil + L-3,4-Dihydroxybutan-2-one 4-phosphate => 6,7-Dimethyl-8-(D-ribityl)lumazine. 5-Amino-6-(1-D-ribitylamino)uracil + L-3,4-Dihydroxybutan-2-one 4-phosphate <=> 6,7-Dimethyl-8-(D-ribityl)lumazine + 2 H2O + Orthophosphate (R04457, EC 2.5.1.78). Catalysed by 6,7-dimethyl-8-ribityllumazine synthase: ribH (PPGU16_06790).
Step 7: 6,7-Dimethyl-8-(D-ribityl)lumazine => Riboflavin. 2 6,7-Dimethyl-8-(D-ribityl)lumazine <=> Riboflavin + 5-Amino-6-(1-D-ribitylamino)uracil (R00066, EC 2.5.1.9). Catalysed by riboflavin synthase: ribE (PPGU16_06810).
Step 8: Riboflavin => FMN. Reaction R00549.
Step 9: FMN => FAD. Reaction R00161.

Further reactions
FMN => Reduced FMN. Reduced FMN + NAD+ <=> FMN + NADH + H+ (R05705, EC 1.5.1.36). Catalysed by flavin reductase (NADH): hpaC_1 (PPGU16_14070), hpaC_2 (PPGU16_74090).
Dimethylallyl phosphate + Reduced FMN => Prenylated FMNH2. Dimethylallyl phosphate + Reduced FMN <=> Prenylated FMNH2 + Orthophosphate (R11225, EC 2.5.1.129). Catalysed by flavin prenyltransferase: ubiX_1 (PPGU16_28720), ubiX_2 (PPGU16_61550).
Riboflavin => Reduced riboflavin. Reduced riboflavin + NAD+ <=> Riboflavin + NADH + H+ (R09750, EC 1.5.1.36). Catalysed by flavin reductase (NADH): hpaC_1, hpaC_2.
FAD => FADH2. FADH2 + NAD+ <=> FAD + NADH + H+ (R09748, EC 1.5.1.36). Catalysed by flavin reductase (NADH): hpaC_1, hpaC_2.

The pathway described above: Riboflavin metabolism - Paraburkholderia largidicola
KEGG pathway plad00740
Class: Metabolism > Metabolism of cofactors and vitamins
